A KEGG organism pathway
Organism: Paludibaculum fermentans (Prokaryotes > Bacteria > Acidobacteriota > Paludibaculum)
Projected from a reference pathway through KEGG orthologs, so not all of it need apply to this organism.

## Genes
- IRI77_14730: Ku protein [K10979]
- ligD (IRI77_14725): DNA ligase D [K01971; EC 6.5.1.1]

The pathway described above: Non-homologous end-joining - Paludibaculum fermentans
KEGG pathway pfer03450
Class: Genetic Information Processing > Replication and repair
